sulfate activation for sulfonation

Organism: Eucalyptus grandis
Source: EgrandisCyc enzyme list, placed on PMN pathways by enzyme name (computationally predicted pathway/genome database)

Identifier: PWY-5340
Synonyms: sulfation pathway
Pathway class: Sulfur Compound Metabolism; Metabolite Activation
Evidence in the reference record: experimental

Summary (from the reference record of this pathway):
General Background The sulfonation of biological compounds (sulfoconjugation) is a fundamental metabolic process, in which a sulfate group is added to an oxygen moiety to form a sulfate ester bond. The sulfonation of biomolecules occurs widely and results in a dramatic change in the physicochemical property of the sulfonated compounds. Sulfonated macromolecules such as a glycosaminoglycan, heparin or a glucosinolate are involved in many important processes, such as cell adhesion, hemostasis, the viscoelastic properties of connective tissue, and plant defense mechanisms. The sulfonation of tyrosine residues has been established as a post-translational modification for many secretory and membrane proteins (see MONOMER-12487) and sulfated versions of lipids such as sphingolipids and galactoglycerolipids are found in the brain, peripheral nerves, and reproductive tissues of mammals. In addition, sulfoconjugation is important in the biotransformation of many low molecular weight compounds such as neurotransmitters and hormones, including catecholamines, iodothyronines, and steroids, and in the production of plant secondary metabolites, such as glucosinolates. Another role for sulfonation is the detoxification and removal of drugs and xenobiotics compounds [PMID 9668121]. About This Pathway In the course of sulfonation, inorganic sulfate must be activated prior to being transferred to an acceptor molecule [PMID 13851709]. In many organisms, including plants and mammals, 3'-phosphoadenylyl-sulfate (PAPS) is used as the universal sulfonate donor for all sulfotransferase reactions [PMID 13575436, 6107250]. The activation of inorganic sulfate to form PAPS is achieved by the concerted action of two enzymes. The first step is catalyzed by CPLX0-7428 (also known as ATP-sulfurylase) and involves the reaction of inorganic sulfate with ATP to form adenosine 5'-phosphosulfate (APS) and inorganic pyrophosphate (PPi). This enzyme has an unfavorable equilibrium (Keq ~ 10^-7 M) in the direction of APS formation, and it has been postulated that the reaction is driven by the hydrolysis of PPi by a ubiquitous inorganic pyrophosphatase [PMID 2821345]. In Escherichia coli K12 it was found that the enzymes couples the formation of APS to hydrolysis of GTP [PMID 8117661]. The second step is catalyzed by CPLX0-7428 and involves the reaction of APS with ATP to form PAPS and ADP. It should be mentioned that in plants most of the APS is used for biosynthesis of L-cysteine and L-methionine via the further reduction of APS to sulfide (see sulfate reduction II (assimilatory)). In mammals, however, all of the APS is converted to PAPS and used for sulfonation. In bacteria, fungi, yeast and plants the two enzymes are found as separate polypeptide chains. In mammals the enzymes are physically linked on a single bifunctional protein [PMID 8180221]. For an extensive list of sulfonation reactions using 3'-phosphoadenylyl-sulfate, please look at that compound's page.

Reaction steps:
1. H+ + sulfate + ATP => adenosine 5'-phosphosulfate + diphosphate (EC 2.7.7.4; SULFATE-ADENYLYLTRANS-RXN)
   enzyme: sulfate adenylyltransferase, encoded by Eucgr.H03408, Eucgr.F01637
2. adenosine 5'-phosphosulfate + ATP => H+ + 3'-phosphoadenylyl-sulfate + ADP (EC 2.7.1.25; ADENYLYLSULFKIN-RXN)
   enzyme: adenylyl-sulfate kinase, encoded by Eucgr.H02306, Eucgr.A02099

Genes (4): Eucgr.H03408, Eucgr.F01637, Eucgr.H02306, Eucgr.A02099
